L-phenylalanine biosynthesis in Candidatus Kinetoplastidibacterium stringomonadis TCC290E

Class: Amino-acid biosynthesis. Proteins placed by automatic annotation (unreviewed entries).

Sub-pathway: phenylpyruvate from prephenate
Step 1 of 1: prephenate dehydratase (EC 4.2.1.51); chorismate mutase (EC 5.4.99.5). Genes: CONE_0672 (M1M8V8)
  prephenate + H(+) = 3-phenylpyruvate + CO2 + H2O [RHEA:21648]
  chorismate = prephenate [RHEA:13897]
